A KEGG organism pathway
Organism: Metabacillus sp. B2-18 (Prokaryotes > Bacteria > Bacilli > Metabacillus)
Derived from the reference map by orthology, which does not show that the pathway is active here.

Reactions:
  trans,trans-Farnesyl diphosphate => Presqualene diphosphate. 2 trans,trans-Farnesyl diphosphate <=> Diphosphate + Presqualene diphosphate (R00702, EC 2.5.1.21). Catalysed by farnesyl-diphosphate farnesyltransferase: LPC09_14030.
  Presqualene diphosphate => Squalene. Presqualene diphosphate + NADPH + H+ <=> Diphosphate + Squalene + NADP+ (R02872, EC 2.5.1.21). Catalysed by farnesyl-diphosphate farnesyltransferase: LPC09_14030.

The pathway described above: Sesquiterpenoid and triterpenoid biosynthesis - Metabacillus sp. B2-18
KEGG pathway mebz00909
Class: Metabolism > Metabolism of terpenoids and polyketides
